Heparin biosynthesis in Loxia leucoptera

Class: Glycan metabolism. Proteins placed by automatic annotation (unreviewed entries).

Member: heparosan-N-sulfate-glucuronate 5-epimerase (EC 5.1.3.17). Genes: Glce (LOXLEU_R14707, A0A7K9GTB7)
  [heparosan-N-sulfate](n) = [heparan-N-sulfate](n) [RHEA:20197]
Member: [heparan sulfate]-glucosamine N-sulfotransferase (EC 2.8.2.8). Genes: Ndst1 (LOXLEU_R04538, A0A7K9H1U1)
  alpha-D-glucosaminyl-[heparan sulfate](n) + 3'-phosphoadenylyl sulfate = N-sulfo-alpha-D-glucosaminyl-[heparan sulfate](n) + adenosine 3',5'-bisphosphate + 2 H(+) [RHEA:21980]
Other members. Genes: Ndst2 (LOXLEU_R00537, A0A7K9GKY0), Ndst4 (LOXLEU_R03970, A0A7K9GXC0)
